# Arginine and proline metabolism - Stomatobaculum sp. F0698
KEGG pathway stom00330
Organism: Stomatobaculum sp. F0698 (Prokaryotes > Bacteria > Clostridia > Stomatobaculum)
Derived from the reference map by orthology, which does not show that the pathway is active here.
Class: Metabolism > Amino acid metabolism

Reactions:
- N4-Acetylaminobutanal => 4-Acetamidobutanoate. N4-Acetylaminobutanal + NAD+ + H2O <=> 4-Acetamidobutanoate + NADH + H+ (R05050, EC 1.2.1.3). Catalysed by aldehyde dehydrogenase (NAD+): QU660_03185.
- 4-Aminobutyraldehyde => 4-Aminobutanoate. 4-Aminobutyraldehyde + NADP+ + H2O <=> 4-Aminobutanoate + NADPH + H+ (R01986, EC 1.2.1.3). Catalysed by aldehyde dehydrogenase (NAD+): QU660_03185.
- 4-Aminobutyraldehyde => 4-Aminobutanoate. 4-Aminobutyraldehyde + NAD+ + H2O <=> 4-Aminobutanoate + NADH + H+ (R02549, EC 1.2.1.3). Catalysed by aldehyde dehydrogenase (NAD+): QU660_03185.
- L-erythro-4-Hydroxyglutamate => (4R)-4-Hydroxy-2-oxoglutarate. L-erythro-4-Hydroxyglutamate + 2-Oxoglutarate <=> (4R)-4-Hydroxy-2-oxoglutarate + L-Glutamate (R05052, EC 2.6.1.1). Catalysed by aspartate aminotransferase: QU660_03390.
- L-erythro-4-Hydroxyglutamate => (4R)-4-Hydroxy-2-oxoglutarate. D-Aspartate + (4R)-4-Hydroxy-2-oxoglutarate <=> Oxaloacetate + L-erythro-4-Hydroxyglutamate (R05053, EC 2.6.1.21). Catalysed by D-alanine transaminase: QU660_06575.
